MapMan bin: Redox homeostasis > ascorbate-based redox regulation > cyt-b561 electron shuttle hemoprotein (CYBASC)
Species: Anthoceros agrestis
Database: MapMan bin assignment (PLAZA 5.0)
Identifier: 10.5.5
Parent bin: Redox homeostasis > ascorbate-based redox regulation

Genes assigned to this bin (2):
- AagrBONN_evm.TU.Sc2ySwM_228.3908
- AagrBONN_evm.TU.Sc2ySwM_344.1625
